# Coenzyme metabolism > iron-sulfur cluster assembly machinery > cytosolic CIA system > assembly phase > electron donor complex

Organism: Micromonas commoda
Source: MapMan bin assignment (PLAZA 5.0)

Coenzyme metabolism > iron-sulfur cluster assembly machinery > cytosolic CIA system > assembly phase > electron donor complex > component DRE2 (1):
MCO04G029

Identifier: 7.11.3.1.1
Parent bin: Coenzyme metabolism > iron-sulfur cluster assembly machinery > cytosolic CIA system > assembly phase
Child terms with annotated genes: Coenzyme metabolism > iron-sulfur cluster assembly machinery > cytosolic CIA system > assembly phase > electron donor complex > component DRE2 (1)
